Galactose metabolism - Malaciobacter pacificus
KEGG pathway apai00052
Organism: Malaciobacter pacificus (Prokaryotes > Bacteria > Campylobacterota > Malaciobacter)
The steps and any description are KEGG's general ones. This genome's genes are matched to them by orthology.
Class: Metabolism > Carbohydrate metabolism

[Reactions]
* D-Glucose 1-phosphate <=> UDP-glucose. UTP + D-Glucose 1-phosphate <=> Diphosphate + UDP-glucose (R00289, EC 2.7.7.9). Catalysed by UTP--glucose-1-phosphate uridylyltransferase: galU (APAC_1870).
* D-Glucose 1-phosphate <=> alpha-D-Glucose 6-phosphate (R00959, EC 5.4.2.2). Catalysed by phosphomannomutase / phosphoglucomutase: APAC_1869, APAC_1996.
